# Cellular respiration > tricarboxylic acid cycle > succinate dehydrogenase complex > components

Organism: Populus trichocarpa
Source: MapMan bin assignment (PLAZA 5.0)

Cellular respiration > tricarboxylic acid cycle > succinate dehydrogenase complex > components > flavoprotein component SDH1 (2):
LOC18099284, LOC7473170

Cellular respiration > tricarboxylic acid cycle > succinate dehydrogenase complex > components > iron-sulphur component SDH2 (1):
LOC7456195

Cellular respiration > tricarboxylic acid cycle > succinate dehydrogenase complex > components > membrane-anchor component SDH3 (2):
LOC7457745 LOC7470787

Cellular respiration > tricarboxylic acid cycle > succinate dehydrogenase complex > components > membrane-anchor component SDH4 (1):
LOC7470248

Cellular respiration > tricarboxylic acid cycle > succinate dehydrogenase complex > components > component SDH5 (1):
LOC18104919

Cellular respiration > tricarboxylic acid cycle > succinate dehydrogenase complex > components > component SDH6 (1):
LOC7460089

Cellular respiration > tricarboxylic acid cycle > succinate dehydrogenase complex > components > component SDH7 (2):
- LOC18103771 (succinate dehydrogenase subunit 7B, mitochondrial)
- LOC18109388 (succinate dehydrogenase subunit 7B, mitochondrial)

Cellular respiration > tricarboxylic acid cycle > succinate dehydrogenase complex > components > component SDH8 (1):
- LOC112324084 (succinate dehydrogenase subunit 8, mitochondrial)

Identifier: 2.3.6.1
Parent bin: Cellular respiration > tricarboxylic acid cycle > succinate dehydrogenase complex
Child terms with annotated genes: Cellular respiration > tricarboxylic acid cycle > succinate dehydrogenase complex > components > flavoprotein component SDH1 (2); Cellular respiration > tricarboxylic acid cycle > succinate dehydrogenase complex > components > iron-sulphur component SDH2 (1); Cellular respiration > tricarboxylic acid cycle > succinate dehydrogenase complex > components > membrane-anchor component SDH3 (2); Cellular respiration > tricarboxylic acid cycle > succinate dehydrogenase complex > components > membrane-anchor component SDH4 (1); Cellular respiration > tricarboxylic acid cycle > succinate dehydrogenase complex > components > component SDH5 (1); Cellular respiration > tricarboxylic acid cycle > succinate dehydrogenase complex > components > component SDH6 (1); Cellular respiration > tricarboxylic acid cycle > succinate dehydrogenase complex > components > component SDH7 (2); Cellular respiration > tricarboxylic acid cycle > succinate dehydrogenase complex > components > component SDH8 (1)
